L-arginine biosynthesis in Rhodopseudomonas faecalis

Class: Amino-acid biosynthesis. Proteins placed by automatic annotation (unreviewed entries).

Sub-pathway: N(2)-acetyl-L-ornithine from L-glutamate
Step 1 of 4: amino-acid N-acetyltransferase (EC 2.3.1.1); glutamate N-acetyltransferase (EC 2.3.1.35). Genes: argJ (BJ122_12174, A0A318T9X3)
  L-glutamate + acetyl-CoA = N-acetyl-L-glutamate + CoA + H(+) [RHEA:24292]
  N(2)-acetyl-L-ornithine + L-glutamate = N-acetyl-L-glutamate + L-ornithine [RHEA:15349]
Step 2 of 4: acetylglutamate kinase (EC 2.7.2.8). Genes: argB (BJ122_13416, A0A318TMT0)
  N-acetyl-L-glutamate + ATP = N-acetyl-L-glutamyl 5-phosphate + ADP [RHEA:14629]
Step 3 of 4: N-acetyl-gamma-glutamyl-phosphate reductase (EC 1.2.1.38). Genes: argC (BJ122_10638, A0A318TI01)
  N-acetyl-L-glutamate 5-semialdehyde + phosphate + NADP(+) = N-acetyl-L-glutamyl 5-phosphate + NADPH + H(+) [RHEA:21588]
Step 4 of 4: acetylornithine transaminase (EC 2.6.1.11). Genes: argD (BJ122_1283, A0A318T7D8)
  N(2)-acetyl-L-ornithine + 2-oxoglutarate = N-acetyl-L-glutamate 5-semialdehyde + L-glutamate [RHEA:18049]

Sub-pathway: carbamoyl phosphate from bicarbonate
Step 1 of 1: carbamoyl-phosphate synthase (glutamine-hydrolyzing) (EC 6.3.5.5). Genes: carA (BJ122_10334, A0A318THQ7)
  hydrogencarbonate + L-glutamine + 2 ATP + H2O = carbamoyl phosphate + L-glutamate + 2 ADP + phosphate + 2 H(+) [RHEA:18633]
  L-glutamine + H2O = L-glutamate + NH4(+) [RHEA:15889]
Step 1 of 1: carbamoyl-phosphate synthase (glutamine-hydrolyzing) (EC 6.3.5.5); carbamoyl-phosphate synthase (ammonia) (EC 6.3.4.16). Genes: carB (BJ122_11133, A0A318TL28)
  hydrogencarbonate + L-glutamine + 2 ATP + H2O = carbamoyl phosphate + L-glutamate + 2 ADP + phosphate + 2 H(+) [RHEA:18633]
  hydrogencarbonate + NH4(+) + 2 ATP = carbamoyl phosphate + 2 ADP + phosphate + 2 H(+) [RHEA:18029]

Sub-pathway: L-arginine from L-ornithine and carbamoyl phosphate
Step 2 of 3: argininosuccinate synthase (EC 6.3.4.5). Genes: argG (BJ122_1161, A0A318TA84)
  L-citrulline + L-aspartate + ATP = 2-(N(omega)-L-arginino)succinate + AMP + diphosphate + H(+) [RHEA:10932]
Step 3 of 3: argininosuccinate lyase (EC 4.3.2.1). Genes: argH (BJ122_12834, A0A318T7P5)
  2-(N(omega)-L-arginino)succinate = fumarate + L-arginine [RHEA:24020]
